# Protein processing in endoplasmic reticulum - Theileria equi
KEGG pathway beq04141
Organism: Theileria equi (Eukaryotes > Protists > Alveolates > Apicomplexans)
Projected from a reference pathway through KEGG orthologs, so not all of it need apply to this organism.
Class: Genetic Information Processing > Folding, sorting and degradation

The endoplasmic reticulum (ER) is a subcellular organelle where proteins are folded with the help of lumenal chaperones. Newly synthesized peptides enter the ER via the sec61 pore and are glycosylated. Correctly folded proteins are packaged into transport vesicles that shuttle them to the Golgi complex. Misfolded proteins are retained within the ER lumen in complex with molecular chaperones. Proteins that are terminally misfolded bind to BiP and are directed toward degradation through the proteasome in a process called ER-associated degradation (ERAD). Accumulation of misfolded proteins in the ER causes ER stress and activates a signaling pathway called the unfolded protein response (UPR). In certain severe situations, however, the protective mechanisms activated by the UPR are not sufficient to restore normal ER function and cells die by apoptosis.

## Interactions and regulation (reference wiring, genes placed by orthology)
  Key: -> activation, -| inhibition, => induced expression, =| repressed expression, --- binding, -+- dissociation, ..> indirect effect, -/- lost interaction, ... state change.
  BEWA_016770 [SEC13]/BEWA_040960 [SEC31] --- BEWA_025250 [SEC23]/BEWA_033750 [SEC24]/BEWA_030710 [SEC24]; BEWA_007700 [SAR1]
  BEWA_013970 [ERO1L] -> BEWA_040260 [PDIA6]/BEWA_024060 [TXNDC5]
  BEWA_015040 [NSFL1C] --- BEWA_041190 [VCP]
  BEWA_023660 [NPLOC4] --- BEWA_041190 [VCP]; BEWA_022890 [UFD1]/BEWA_043320 [UFD1]

## Genes
  BEWA_045060: protein transport protein Sec61, putative [K10956]
  BEWA_014420: protein translocation complex gamma subunit, putative [K07342]
  BEWA_021350: translocation protein sec62, putative [K12275]
  BEWA_022410: DnaJ domain containing protein [K09540]
  BEWA_014610: hypothetical protein [K07151; EC 2.4.99.18]
  BEWA_029080: DnaK family member protein [K09486]
  BEWA_009450: heat shock protein 70kD, putative [K09490; EC 5.6.1.10]
  BEWA_041140: heat shock family protein [K09487]
  BEWA_007700: ADP-ribosylation factor family member protein [K07953; EC 3.6.5.-]
  BEWA_016770: hypothetical protein [K14004]
  BEWA_040960: hypothetical protein [K14005]
  BEWA_025250: Sec23/Sec24 domain containing protein [K14006]
  BEWA_033750: Sec23/Sec24 domain containing protein [K14007]
  BEWA_030710: Sec23/Sec24 domain containing protein [K14007]
  BEWA_040260: protein disulfide isomerase, putative [K09584; EC 5.3.4.1]
  BEWA_024060: protein disulfide isomerase, putative [K13984; EC 5.3.4.1]
  BEWA_013970: hypothetical protein [K10950; EC 1.8.4.-]
  BEWA_010210: Derl-like family member protein [K13989]
  BEWA_018460: Derl-like family member protein [K13989]
  BEWA_015040: signal peptide containing protein [K14012]
  BEWA_041190: cell division cycle protein 48, putative [K13525]
  BEWA_023660: hypothetical protein [K14015]
  BEWA_022890: ubiquitin fusion degradation protein, putative [K14016]
  BEWA_043320: signal peptide containing protein [K14016]
  BEWA_018760: heat shock protein 70 [K03283]
  BEWA_037580: DnaJ domain containing protein [K09503]
  BEWA_034410: DnaJ domain containing protein [K09503]
  BEWA_043140: DnaJ domain containing protein [K09518]
  BEWA_019520: heat shock protein 90 HSP90, putative [K04079]
  BEWA_012400: hypothetical protein [K13993]
  BEWA_004330: small heat shock protein, putative [K13993]
  BEWA_019780: WD domain, G-beta repeat domain containing protein [K14018]
  BEWA_040420: uv excision repair protein rad23, putative [K10839]
  BEWA_043300: ubiquitin family member protein [K04523]
  BEWA_021420: hypothetical protein [K04523]
  BEWA_019370: hypothetical protein [K11863; EC 3.4.22.-]
  BEWA_001780: hypothetical protein [K11863; EC 3.4.22.-]
  BEWA_039380: ubiquitination-mediated degradation protein, putative [K10597; EC 2.3.2.27]
  BEWA_040030: eukaryotic translation initiation factor 2 alpha subunit, putative [K03237]
  BEWA_011590: ubiquitin-conjugating enzyme E2, putative [K10575; EC 2.3.2.23]
  BEWA_037200: hypothetical protein [K10601; EC 2.3.2.27]
  BEWA_009540: Sel1 repeat domain-containing protein [K14026]
  BEWA_031490: tetratricopeptide repeat domain containing protein [K09561; EC 2.3.2.27]
  BEWA_013140: Ubiquitin-conjugating enzyme family member protein [K06689; EC 2.3.2.23]
  BEWA_016200: hypothetical protein [K03094]
